Organism: Polytolypa hystricis UAMH7299. Proteins placed by automatic annotation (unreviewed entries).

Member: glycogen(starch) synthase (EC 2.4.1.11). Genes: AJ80_08067 (A0A2B7X5X3)
  [(1->4)-alpha-D-glucosyl](n) + UDP-alpha-D-glucose = [(1->4)-alpha-D-glucosyl](n+1) + UDP + H(+) [RHEA:18549]
Other members. Genes: AJ80_02803 (A0A2B7YRB9)

Pathway: glycogen biosynthesis (glycan biosynthesis) in Polytolypa hystricis UAMH7299.
